Pentose phosphate pathway - Asaia platycodi JCM 25414
KEGG pathway aply00030
Organism: Asaia platycodi JCM 25414
Derived from the reference map by orthology, which does not show that the pathway is active here.
Only part of this genome's gene assignments is listed here.
Class: Metabolism > Carbohydrate metabolism

The pentose phosphate pathway is a process of glucose turnover that produces NADPH as reducing equivalents and pentoses as essential parts of nucleotides. There are two different phases in the pathway. One is irreversible oxidative phase in which glucose-6P is converted to ribulose-5P by oxidative decarboxylation, and NADPH is generated. The other is reversible non-oxidative phase in which phosphorylated sugars are interconverted to generate xylulose-5P, ribulose-5P, and ribose-5P. Phosphoribosyl pyrophosphate (PRPP) formed from ribose-5P is an activated compound used in the biosynthesis of histidine and purine/pyrimidine nucleotides. This pathway map also shows the Entner-Doudoroff pathway where 6-P-gluconate is dehydrated and then cleaved into pyruvate and glyceraldehyde-3P.

## Pentose phosphate pathway, oxidative phase, glucose-6P => ribulose-5P (module M00006, partly present)
1. beta-D-Glucose 6-phosphate => D-Glucono-1,5-lactone 6-phosphate. Reaction R02736 or R10907.
2. D-Glucono-1,5-lactone 6-phosphate => 6-Phospho-D-gluconate. Reaction R02035.
3. 6-Phospho-D-gluconate => D-Ribulose 5-phosphate. 6-Phospho-D-gluconate + NADP+ <=> D-Ribulose 5-phosphate + CO2 + NADPH + H+ (R01528, EC 1.1.1.44). Catalysed by 6-phosphogluconate dehydrogenase: gnd (JCM25414A_28110). Alternatively: 6-Phospho-D-gluconate + NAD+ <=> D-Ribulose 5-phosphate + CO2 + NADH + H+ (R10221, EC 1.1.1.343). Catalysed by 6-phosphogluconate dehydrogenase: gnd.

## Further reactions
  alpha-D-Ribose 1-phosphate <=> D-Ribose 5-phosphate (R01057, EC 5.4.2.2). Catalysed by phosphoglucomutase: pgm (JCM25414A_10020).
